# Multi-process regulation > phosphatidylinositol and inositol phosphate system > biosynthesis > myo-inositol-1-phosphate synthase (MIPS)

Organism: Carpinus fangiana
Source: MapMan bin assignment (PLAZA 5.0)

Genes assigned to this bin (2):
- Cfa026784
- Cfa002695

Identifier: 27.5.1.3
Parent bin: Multi-process regulation > phosphatidylinositol and inositol phosphate system > biosynthesis
